Organism: Solanum lycopersicum
Source: MapMan bin assignment (MapMan store resource 539)

Genes assigned to this bin (1):
- Solyc01g091650

MapMan bin: Protein homeostasis > ubiquitin-proteasome system > ubiquitin-fold protein deconjugation > RUB deconjugation > COP9 signalosome complex > component CSN1
Identifier: 19.2.3.3.1.1
Parent bin: Protein homeostasis > ubiquitin-proteasome system > ubiquitin-fold protein deconjugation > RUB deconjugation > COP9 signalosome complex
